A KEGG organism pathway
Organism: Shewanella loihica (Prokaryotes > Bacteria > other Gammaproteobacteria > Shewanella)
Derived from the reference map by orthology, which does not show that the pathway is active here.

## Reaction sequence 1 (genes listed for only part of it)
1. L-Aspartate => 4-Phospho-L-aspartate. ATP + L-Aspartate <=> ADP + 4-Phospho-L-aspartate (R00480, EC 2.7.2.4). Catalysed by aspartate kinase: Shew_0779; bifunctional aspartokinase / homoserine dehydrogenase 1: Shew_1079; bifunctional aspartokinase / homoserine dehydrogenase 2: Shew_0521.
2. 4-Phospho-L-aspartate => L-Aspartate 4-semialdehyde. L-Aspartate 4-semialdehyde + Orthophosphate + NADP+ <=> 4-Phospho-L-aspartate + NADPH + H+ (R02291, EC 1.2.1.11). Catalysed by aspartate-semialdehyde dehydrogenase: Shew_2308.
3. L-Aspartate 4-semialdehyde <=> L-Homoserine. L-Homoserine + NAD+ <=> L-Aspartate 4-semialdehyde + NADH + H+ (R01773, EC 1.1.1.3). Catalysed by bifunctional aspartokinase / homoserine dehydrogenase 1: Shew_1079; bifunctional aspartokinase / homoserine dehydrogenase 2: Shew_0521. Alternatively: L-Homoserine + NADP+ <=> L-Aspartate 4-semialdehyde + NADPH + H+ (R01775, EC 1.1.1.3). Catalysed by bifunctional aspartokinase / homoserine dehydrogenase 1: Shew_1079; bifunctional aspartokinase / homoserine dehydrogenase 2: Shew_0521.
4. L-Homoserine <=> O-Succinyl-L-homoserine. Succinyl-CoA + L-Homoserine <=> CoA + O-Succinyl-L-homoserine (R01777, EC 2.3.1.46). Catalysed by homoserine O-succinyltransferase/O-acetyltransferase: Shew_2551.
5. O-Succinyl-L-homoserine => L-Cystathionine. O-Succinyl-L-homoserine + L-Cysteine <=> L-Cystathionine + Succinate (R03260, EC 2.5.1.48). Catalysed by cystathionine gamma-synthase: Shew_0520.
6. From the product of step 3: L-Homoserine => O-Phospho-L-homoserine. ATP + L-Homoserine <=> ADP + O-Phospho-L-homoserine (R01771, EC 2.7.1.39). Catalysed by homoserine kinase: Shew_1080.
7. O-Phospho-L-homoserine => L-Cystathionine. Reaction R13363. No gene is listed for this step.
8. L-Cystathionine => L-Homocysteine. L-Cystathionine + H2O <=> L-Homocysteine + Ammonia + Pyruvate (R01286, EC 4.4.1.13). Catalysed by cysteine-S-conjugate beta-lyase: Shew_1789.
9. L-Homocysteine => L-Methionine. 5-Methyltetrahydrofolate + L-Homocysteine <=> Tetrahydrofolate + L-Methionine (R00946, EC 2.1.1.13). Catalysed by 5-methyltetrahydrofolate--homocysteine methyltransferase: Shew_0710. Alternatively: 5-Methyltetrahydropteroyltri-L-glutamate + L-Homocysteine <=> Tetrahydropteroyltri-L-glutamate + L-Methionine (R04405, EC 2.1.1.14). Catalysed by 5-methyltetrahydropteroyltriglutamate--homocysteine methyltransferase: Shew_2986.

## Reaction sequence 2
1. L-Serine <=> O-Acetyl-L-serine. L-Serine + Acetyl-CoA <=> O-Acetyl-L-serine + CoA (R00586, EC 2.3.1.30). Catalysed by serine O-acetyltransferase: Shew_2319.
2. O-Acetyl-L-serine + Hydrogen sulfide => L-Cysteine. O-Acetyl-L-serine + Hydrogen sulfide <=> L-Cysteine + Acetate (R00897, EC 2.5.1.47). Catalysed by cysteine synthase: Shew_2060, Shew_2382.

## Reaction sequence 3 (genes listed for only part of it)
1. L-Methionine => S-Adenosyl-L-methionine. Orthophosphate + Diphosphate + S-Adenosyl-L-methionine <=> ATP + L-Methionine + H2O (R00177, EC 2.5.1.6). Catalysed by S-adenosylmethionine synthetase: Shew_0751, Shew_3344.
2. S-Adenosyl-L-methionine => S-Adenosylmethioninamine. S-Adenosyl-L-methionine + H+ <=> S-Adenosylmethioninamine + CO2 (R00178, EC 4.1.1.50). Catalysed by S-adenosylmethionine decarboxylase: Shew_1620.
3. S-Adenosylmethioninamine => 5'-Methylthioadenosine. S-Adenosylmethioninamine + Putrescine <=> 5'-Methylthioadenosine + Spermidine (R01920, EC 2.5.1.16). Catalysed by spermidine synthase: Shew_0625.
4. 5'-Methylthioadenosine => 5-Methylthio-D-ribose. 5'-Methylthioadenosine + H2O <=> Adenine + 5-Methylthio-D-ribose (R01401, EC 3.2.2.9). Catalysed by adenosylhomocysteine nucleosidase: Shew_1027.
5. 5-Methylthio-D-ribose => S-Methyl-5-thio-D-ribose 1-phosphate. Reaction R04143. No gene is listed for this step.
* Alternative to steps 4-5: 5'-Methylthioadenosine => S-Methyl-5-thio-D-ribose 1-phosphate. 5'-Methylthioadenosine + Orthophosphate <=> Adenine + S-Methyl-5-thio-D-ribose 1-phosphate (R01402, EC 2.4.2.28). Catalysed by purine-nucleoside/S-methyl-5'-thioadenosine phosphorylase / adenosine deaminase: Shew_2949.
6. S-Methyl-5-thio-D-ribose 1-phosphate => S-Methyl-5-thio-D-ribulose 1-phosphate. Reaction R04420. No gene is listed for this step.
7. S-Methyl-5-thio-D-ribulose 1-phosphate => 2,3-Diketo-5-methylthiopentyl-1-phosphate. Reaction R07392. No gene is listed for this step.
8. 2,3-Diketo-5-methylthiopentyl-1-phosphate => 2-Hydroxy-3-keto-5-methylthiopentenyl-1-phosphate. Reaction R07393. No gene is listed for this step.
9. 2-Hydroxy-3-keto-5-methylthiopentenyl-1-phosphate => 1,2-Dihydroxy-5-(methylthio)pent-1-en-3-one. Reaction R07394. No gene is listed for this step.
* Alternative to steps 8-9: 2,3-Diketo-5-methylthiopentyl-1-phosphate => 1,2-Dihydroxy-5-(methylthio)pent-1-en-3-one. 2,3-Diketo-5-methylthiopentyl-1-phosphate + H2O <=> 1,2-Dihydroxy-5-(methylthio)pent-1-en-3-one + Orthophosphate (R07395, EC 3.1.3.77). Catalysed by enolase-phosphatase E1: Shew_3771.
10. 1,2-Dihydroxy-5-(methylthio)pent-1-en-3-one => 4-Methylthio-2-oxobutanoic acid. Reaction R07364. No gene is listed for this step.
11. 4-Methylthio-2-oxobutanoic acid => L-Methionine. 4-Methylthio-2-oxobutanoic acid + L-Glutamate <=> L-Methionine + 2-Oxoglutarate (R07396, EC 2.6.1.57). Catalysed by aromatic-amino-acid transaminase: Shew_1999.

## Reaction sequence 4 (genes listed for only part of it)
1. L-Methionine => S-Adenosyl-L-methionine. Reaction R00177 (Shew_0751, Shew_3344), as in step 1 of reaction sequence 3.
2. S-Adenosyl-L-methionine => S-Adenosyl-L-homocysteine. Reaction R10404. No gene is listed for this step.
3. S-Adenosyl-L-homocysteine => S-Ribosyl-L-homocysteine. S-Adenosyl-L-homocysteine + H2O <=> S-Ribosyl-L-homocysteine + Adenine (R00194, EC 3.2.2.9). Catalysed by adenosylhomocysteine nucleosidase: Shew_1027.
4. S-Ribosyl-L-homocysteine => L-Homocysteine. S-Ribosyl-L-homocysteine <=> (S)-4,5-Dihydroxypentane-2,3-dione + L-Homocysteine (R01291, EC 4.4.1.21). Catalysed by S-ribosylhomocysteine lyase: Shew_2882.
5. L-Homocysteine => L-Cystathionine. Reaction R10305. No gene is listed for this step.
6. L-Cystathionine <=> L-Cysteine. Reaction R01001. No gene is listed for this step.

## Further reactions
* L-Methionine => Methanethiol. L-Methionine + H2O <=> Methanethiol + Ammonia + 2-Oxobutanoate (R00654, EC 4.4.1.11). Catalysed by methionine-gamma-lyase: Shew_2491.
* Methanethiol => L-Methionine. O-Acetyl-L-homoserine + Methanethiol <=> L-Methionine + Acetate (R00651, EC 2.5.1.49). Catalysed by O-acetylhomoserine (thiol)-lyase: Shew_2710.
* L-Homoserine => O-Acetyl-L-homoserine. Acetyl-CoA + L-Homoserine <=> CoA + O-Acetyl-L-homoserine (R01776, EC 2.3.1.31). Catalysed by homoserine O-succinyltransferase/O-acetyltransferase: Shew_2551.
* O-Acetyl-L-homoserine => L-Homocysteine. O-Acetyl-L-homoserine + Hydrogen sulfide <=> L-Homocysteine + Acetate (R01287, EC 2.5.1.49). Catalysed by O-acetylhomoserine (thiol)-lyase: Shew_2710.
* O-Acetyl-L-homoserine => L-Homocysteine. O-Acetyl-L-homoserine + Thiosulfate + Thioredoxin + H+ <=> L-Homocysteine + Sulfite + Thioredoxin disulfide + Acetate (R02026). Catalysed by cystathionine gamma-synthase: Shew_0520; O-acetylhomoserine (thiol)-lyase: Shew_2710.
* O-Acetyl-L-homoserine => L-Cystathionine. O-Acetyl-L-homoserine + L-Cysteine <=> L-Cystathionine + Acetate (R03217, EC 2.5.1.48). Catalysed by cystathionine gamma-synthase: Shew_0520.
* O-Succinyl-L-homoserine => 2-Oxobutanoate. O-Succinyl-L-homoserine + H2O <=> 2-Oxobutanoate + Succinate + Ammonia (R00999, EC 2.5.1.48). Catalysed by cystathionine gamma-synthase: Shew_0520.
* 2-Oxobutanoate <=> (S)-2-Aminobutanoate. (S)-2-Aminobutanoate + 2-Oxoglutarate <=> 2-Oxobutanoate + L-Glutamate (R10991, EC 2.6.1.42). Catalysed by branched-chain amino acid aminotransferase: Shew_0278, Shew_0291.
* (S)-2-Aminobutanoate => gamma-L-Glutamyl-L-2-aminobutyrate. ATP + L-Glutamate + (S)-2-Aminobutanoate <=> ADP + Orthophosphate + gamma-L-Glutamyl-L-2-aminobutyrate (R10993, EC 6.3.2.2). Catalysed by glutamate---cysteine ligase: Shew_1227.
* gamma-L-Glutamyl-L-2-aminobutyrate => Ophthalmate. ATP + gamma-L-Glutamyl-L-2-aminobutyrate + Glycine <=> ADP + Orthophosphate + Ophthalmate (R10994, EC 6.3.2.3). Catalysed by glutathione synthase: Shew_3225, Shew_2899.
* O-Succinyl-L-homoserine => L-Homocysteine. O-Succinyl-L-homoserine + Hydrogen sulfide <=> L-Homocysteine + Succinate (R01288, EC 2.5.1.48). Catalysed by cystathionine gamma-synthase: Shew_0520.
* L-Cysteine <=> Pyruvate. L-Cysteine + H2O <=> Hydrogen sulfide + Pyruvate + Ammonia (R00782, EC 4.4.1.13). Catalysed by cysteine-S-conjugate beta-lyase: Shew_1789.
* 3-Sulfino-L-alanine => 3-Sulfinylpyruvate. 3-Sulfino-L-alanine + 2-Oxoglutarate <=> 3-Sulfinylpyruvate + L-Glutamate (R02619, EC 2.6.1.1). Catalysed by aspartate aminotransferase: Shew_1951.
* Mercaptopyruvate => Pyruvate. Mercaptopyruvate + Thioredoxin <=> Hydrogen sulfide + Pyruvate + Thioredoxin disulfide (R03105, EC 2.8.1.2). Catalysed by thiosulfate/3-mercaptopyruvate sulfurtransferase: Shew_0968.
* L-Cysteine <=> Mercaptopyruvate. L-Cysteine + 2-Oxoglutarate <=> Mercaptopyruvate + Glutamate (R00896, EC 2.6.1.1). Catalysed by aspartate aminotransferase: Shew_1951.
* L-Cysteate <=> 3-Sulfopyruvate. L-Cysteate + 2-Oxoglutarate <=> 3-Sulfopyruvate + L-Glutamate (R02433, EC 2.6.1.1). Catalysed by aspartate aminotransferase: Shew_1951.
* L-Cystine => Thiocysteine. L-Cystine + H2O <=> Pyruvate + Ammonia + Thiocysteine (R02408, EC 4.4.1.13). Catalysed by cysteine-S-conjugate beta-lyase: Shew_1789.
* L-Serine => Dehydroalanine. L-Serine <=> Dehydroalanine + H2O (R00590, EC 4.3.1.17). Catalysed by L-serine dehydratase: Shew_0740, Shew_1625.
* O-Phospho-L-serine <=> 3-Phosphonooxypyruvate. O-Phospho-L-serine + 2-Oxoglutarate <=> 3-Phosphonooxypyruvate + L-Glutamate (R04173, EC 2.6.1.52). Catalysed by phosphoserine aminotransferase: Shew_1950.
* 3-Phosphonooxypyruvate <=> 3-Phospho-D-glycerate. 3-Phospho-D-glycerate + NAD+ <=> 3-Phosphonooxypyruvate + NADH + H+ (R01513, EC 1.1.1.95). Catalysed by D-3-phosphoglycerate dehydrogenase / 2-oxoglutarate reductase: Shew_3196.
* O-Phospho-L-serine => L-Cysteine. O-Phospho-L-serine + Hydrogen sulfide <=> L-Cysteine + Orthophosphate (R07274, EC 2.5.1.47). Catalysed by cysteine synthase: Shew_2060, Shew_2382.
* 1-Aminocyclopropane-1-carboxylate => 2-Oxobutanoate. 1-Aminocyclopropane-1-carboxylate + H2O <=> 2-Oxobutanoate + Ammonia (R00997, EC 3.5.99.7). Catalysed by 1-aminocyclopropane-1-carboxylate deaminase: Shew_2147.
* L-Methionine S-oxide => L-Methionine. L-Methionine + Thioredoxin disulfide + H2O <=> L-Methionine S-oxide + Thioredoxin (R02025, EC 1.8.4.14). Catalysed by L-methionine (R)-S-oxide reductase: Shew_1800.
* (2R)-3-Sulfolactate <=> 3-Sulfopyruvate. (2R)-3-Sulfolactate + NAD+ <=> 3-Sulfopyruvate + NADH + H+ (R07136, EC 1.1.1.37). Catalysed by malate dehydrogenase: Shew_0867.

## Compounds on the reference map, across all species
S-Adenosyl-L-methionine; S-Adenosyl-L-homocysteine; Pyruvate; L-Alanine; L-Aspartate; Glutathione; Sulfate; L-Serine; L-Methionine; Sulfite; L-Cysteine; 2-Oxobutanoate; L-Homocysteine; 5'-Methylthioadenosine; 3-Phospho-D-glycerate; L-Homoserine; Hydrogen sulfide; Methanethiol; L-Aspartate 4-semialdehyde; L-Cystine; L-Cysteate; 3-Sulfino-L-alanine; D-Cysteine; Mercaptopyruvate; O-Acetyl-L-serine; O-Phospho-L-serine; O-Acetyl-L-homoserine; O-Succinyl-L-homoserine; S-Adenosylmethioninamine; 4-Methylthio-2-oxobutanoic acid; 1-Aminocyclopropane-1-carboxylate; L-Homocystine; Thiocysteine; Dehydroalanine; L-Cystathionine; (S)-2-Aminobutanoate; L-Methionine S-oxide; 4-Phospho-L-aspartate; 5-Methylthio-D-ribose; N-Formylmethionine; 3-Phosphonooxypyruvate; S-Inosyl-L-homocysteine; S-Ribosyl-L-homocysteine; S-Methyl-5-thio-D-ribose 1-phosphate; S-Methyl-5-thio-D-ribulose 1-phosphate; Nicotianamine; Aminoacyl-L-methionine; S-Glutathionyl-L-cysteine; 3-Sulfinylpyruvate; 3-Sulfopyruvate; 3-Mercaptolactate; S-Sulfo-L-cysteine; Ethylene; 3-(Methylthio)propanoate; Sulfur dioxide; 1-Deoxy-D-xylulose 5-phosphate; HSO3-; (S)-3-Sulfolactate; (2R)-3-Sulfolactate; 1,2-Dihydroxy-5-(methylthio)pent-1-en-3-one; 2,3-Diketo-5-methylthiopentyl-1-phosphate; 2-Hydroxy-3-keto-5-methylthiopentenyl-1-phosphate; N-Acyl-L-homoserine lactone; 5'-S-Methyl-5'-thioinosine; gamma-L-Glutamyl-L-2-aminobutyrate; Ophthalmate; S-Methyl-1-thio-D-xylulose 5-phosphate

Name of this pathway: Cysteine and methionine metabolism - Shewanella loihica
KEGG pathway slo00270
Class: Metabolism > Amino acid metabolism

Cysteine and methionine are sulfur-containing amino acids. Cysteine is synthesized from serine through different pathways in different organism groups. In bacteria and plants, cysteine is converted from serine (via acetylserine) by transfer of hydrogen sulfide. In animals, methionine-derived homocysteine is used as sulfur source and its condensation product with serine (cystathionine) is converted to cysteine. Cysteine is metabolized to pyruvate in multiple routes. Methionine is an essential amino acid, which animals cannot synthesize. In bacteria and plants, methionine is synthesized from aspartate. S-Adenosylmethionine (SAM), synthesized from methionine and ATP, is a methyl group donor in many important transfer reactions including DNA methylation for regulation of gene expression. SAM may also be used to regenerate methionine in the methionine salvage pathway.

## Modules complete in this genome
* Cysteine biosynthesis, serine => cysteine (M00021)
* Methionine biosynthesis, aspartate => homoserine => methionine (M00017)

## Related pathways
* Glycolysis / Gluconeogenesis; Alanine, aspartate and glutamate metabolism; Glycine, serine and threonine metabolism; Valine, leucine and isoleucine biosynthesis; Taurine and hypotaurine metabolism; Glutathione metabolism; Pyruvate metabolism; Propanoate metabolism; Pantothenate and CoA biosynthesis; Terpenoid backbone biosynthesis; Sulfur metabolism
